Pathway: Selenocompound metabolism - Candidatus Nitrosocosmicus oleophilus
KEGG pathway taa00450
Organism: Candidatus Nitrosocosmicus oleophilus (Prokaryotes > Archaea > Nitrososphaerota > Nitrosocosmicus)
The steps and any description are KEGG's general ones. This genome's genes are matched to them by orthology.
Class: Metabolism > Metabolism of other amino acids

Reactions:
L-Selenocysteine => L-Alanine + Hydrogen selenide. L-Selenocysteine + Reduced acceptor <=> Hydrogen selenide + L-Alanine + Acceptor (R03599, EC 4.4.1.16). Catalysed by cysteine desulfurase / selenocysteine lyase: sufS (NMY3_02663), csd (NMY3_03116).
Selenate => Adenylyl selenate. ATP + Selenate <=> Diphosphate + Adenylyl selenate (R04929, EC 2.7.7.4). Catalysed by sulfate adenylyltransferase: sat (NMY3_00779).
Selenohomocysteine => L-Selenomethionine. Selenohomocysteine + 5-Methyltetrahydropteroyltri-L-glutamate <=> L-Selenomethionine + Tetrahydropteroyltri-L-glutamate (R09365, EC 2.1.1.13). Catalysed by 5-methyltetrahydrofolate--homocysteine methyltransferase: metH_1 (NMY3_02485), metH_2 (NMY3_02486).
L-Selenomethionine => Selenomethionyl-tRNA(Met). ATP + L-Selenomethionine + tRNA(Met) <=> AMP + Diphosphate + Selenomethionyl-tRNA(Met) (R04773, EC 6.1.1.10). Catalysed by methionyl-tRNA synthetase: metG_1 (NMY3_02526).
Selenite => Hydrogen selenide. Hydrogen selenide + 3 NADP+ + 3 H2O <=> Selenite + 3 NADPH + 5 H+ (R03596, EC 1.8.1.9). Catalysed by thioredoxin reductase (NADPH): trxB_1 (NMY3_00842), trxB_2 (NMY3_02362), ahpF (NMY3_02559).
Methylselenic acid => Methaneselenol. 2 NADPH + 2 H+ + Methylselenic acid <=> 2 NADP+ + 2 H2O + Methaneselenol (R09372, EC 1.8.1.9). Catalysed by thioredoxin reductase (NADPH): trxB_1, trxB_2, ahpF.

Compounds on the reference map, across all species:
Protein; L-Alanine; Hydrogen selenide; Dimethyl selenide; Selenophosphoric acid; L-Selenomethionine; Selenomethionyl-tRNA(Met); Selenite; Adenylyl selenate; L-Selenocysteine; Se-Methyl-L-selenocysteine; Se-Methylselenomethionine; gamma-Glutamyl-Se-methylselenocysteine; Selenate; Selenohomocysteine; L-Selenocystathionine; Methaneselenol; L-Seryl-tRNA(Sec); L-Selenocysteinyl-tRNA(Sec); O-Phosphoseryl-tRNA(Sec); Selenodiglutathione; Glutathioselenol; Trimethylselenonium; 1-Methylseleno-N-acetyl-D-galactosamine; Methylselenic acid; Methylselenopyruvate; Methylselenocysteine Se-oxide
